Organism: Panicum hallii
Source: MapMan bin assignment (PLAZA 5.0)

Genes assigned to this bin (1):
- Pahal.7G248300

MapMan bin: Amino acid metabolism > amino acid racemization > PLP-dependent serine racemase
Identifier: 4.3.1
Parent bin: Amino acid metabolism > amino acid racemization
